Lipid IV(A) biosynthesis in Stenotrophomonas chelatiphaga

Class: Glycolipid biosynthesis. Proteins placed by automatic annotation (unreviewed entries).

Sub-pathway: lipid IV(A) from (3R)-3-hydroxytetradecanoyl-[acyl-carrier-protein] and UDP-N-acetyl-alpha-D-glucosamine
Step 1 of 6: acyl-[acyl-carrier-protein]--UDP-N-acetylglucosamine O-acyltransferase (EC 2.3.1.129). Genes: lpxA (ABB28_06445, A0A0R0DA68)
  a (3R)-hydroxyacyl-[ACP] + UDP-N-acetyl-alpha-D-glucosamine = a UDP-3-O-[(3R)-3-hydroxyacyl]-N-acetyl-alpha-D-glucosamine + holo-[ACP] [RHEA:67812]
Step 2 of 6: UDP-3-O-acyl-N-acetylglucosamine deacetylase (EC 3.5.1.108). Genes: lpxC (ABB28_06275, A0A0R0D9R5)
  a UDP-3-O-[(3R)-3-hydroxyacyl]-N-acetyl-alpha-D-glucosamine + H2O = a UDP-3-O-[(3R)-3-hydroxyacyl]-alpha-D-glucosamine + acetate [RHEA:67816]
Step 4 of 6: UDP-2,3-diacylglucosamine diphosphatase (EC 3.6.1.54). Genes: lpxH (ABB28_01965, A0A0R0DGH3)
  UDP-2-N,3-O-bis[(3R)-3-hydroxytetradecanoyl]-alpha-D-glucosamine + H2O = 2-N,3-O-bis[(3R)-3-hydroxytetradecanoyl]-alpha-D-glucosaminyl 1-phosphate + UMP + 2 H(+) [RHEA:25213]
Step 6 of 6: tetraacyldisaccharide 4'-kinase (EC 2.7.1.130). Genes: lpxK (ABB28_08850, A0A0R0D6R9)
  a lipid A disaccharide + ATP = a lipid IVA + ADP + H(+) [RHEA:67840]
